Isopentenyl diphosphate biosynthesis via mevalonate pathway in Ostreococcus lucimarinus CCE9901

Class: Isoprenoid biosynthesis. Proteins placed by automatic annotation (unreviewed entries).

Other members. Genes: OSTLU_40817 (A4RYA0)
